Murein Biosynthesis in Thermogemmatispora carboxidivorans PM5
Subsystem of EMBL GEMs Thermogemmatispora carboxidivorans PM5, a genome-scale metabolic model of Thermogemmatispora carboxidivorans PM5. It holds 5 reactions and 4 genes.
The model file names no subsystems; reactions are grouped by the subsystem or pathway that their identifiers have in BiGG, VMH, KEGG or MetaCyc, so a group may be only a fragment of its pathway.

- 2 Undecaprenyl-diphospho-N-acetylmuramoyl-(N-acetylglucosamine)-L-ala-D-glu-meso-2,6-diaminopimeloyl-D-ala-D-ala [cytosol] => 2 H+ [cytosol] + 2 Undecaprenyl diphosphate [cytosol] + Two linked disacharide pentapeptide murein units (uncrosslinked, middle of chain) [periplasm]. Murein polymerizing transglycosylase, encoded by WP_052887395.1 or WP_081838358.1.
- Two linked disacharide pentapeptide murein units (uncrosslinked, middle of chain) => D-Alanine + Two disacharide linked murein units, pentapeptide crosslinked tetrapeptide (A2pm->D-ala) (middle of chain) in the periplasm. Murein crosslinking transpeptidase 1A:(A2pm->D-ala) (periplasm), encoded by WP_052888484.1.
- H2O + Two disacharide linked murein units, pentapeptide crosslinked tetrapeptide (A2pm->D-ala) (middle of chain) => D-Alanine + Two disacharide linked murein units, tetrapeptide corsslinked tetrapeptide (A2pm->D-ala) (middle of chain) in the periplasm. Murein D,D-carboxypeptidase (murein5px4p) (periplasm) (EC 3.4.16.4), encoded by WP_081838458.1.
- H2O + Two linked disacharide pentapeptide murein units (uncrosslinked, middle of chain) => D-Alanine + Two linked disacharide pentapeptide and tetrapeptide murein units (uncrosslinked, middle of chain) in the periplasm. Murein D,D-carboxypeptidase (murein5p5p) (periplasm) (EC 3.4.16.4), encoded by WP_081838458.1.
- H2O + Two linked disacharide pentapeptide and tetrapeptide murein units (uncrosslinked, middle of chain) => D-Alanine + Two linked disacharide tetrapeptide murein units (uncrosslinked, middle of chain) in the periplasm. Murein D,D-carboxypeptidase (murein5p4p) (periplasm) (EC 3.4.16.4), encoded by WP_081838458.1.